Pentose phosphate pathway - Vibrio ostreae
KEGG pathway vos00030
Organism: Vibrio ostreae (Prokaryotes > Bacteria > other Gammaproteobacteria > Vibrio)
Genes are placed on KEGG's reference pathway by orthology. The organism may not use every step.
Only part of this genome's gene assignments is listed here.
Class: Metabolism > Carbohydrate metabolism

[Pentose phosphate pathway, oxidative phase, glucose-6P => ribulose-5P (module M00006, complete in this genome)]
1. beta-D-Glucose 6-phosphate => D-Glucono-1,5-lactone 6-phosphate. beta-D-Glucose 6-phosphate + NADP+ <=> D-Glucono-1,5-lactone 6-phosphate + NADPH + H+ (R02736, EC 1.1.1.363, 1.1.1.49). Catalysed by glucose-6-phosphate 1-dehydrogenase: KNV97_06050. Alternatively: beta-D-Glucose 6-phosphate + NAD+ <=> D-Glucono-1,5-lactone 6-phosphate + NADH + H+ (R10907, EC 1.1.1.363). Catalysed by glucose-6-phosphate 1-dehydrogenase: KNV97_06050.
2. D-Glucono-1,5-lactone 6-phosphate => 6-Phospho-D-gluconate. D-Glucono-1,5-lactone 6-phosphate + H2O <=> 6-Phospho-D-gluconate (R02035, EC 3.1.1.31). Catalysed by 6-phosphogluconolactonase: pgl (KNV97_00235).
3. 6-Phospho-D-gluconate => D-Ribulose 5-phosphate. 6-Phospho-D-gluconate + NADP+ <=> D-Ribulose 5-phosphate + CO2 + NADPH + H+ (R01528, EC 1.1.1.44). Catalysed by 6-phosphogluconate dehydrogenase: gnd (KNV97_00230), gnd (KNV97_02530), gnd (KNV97_06040). Alternatively: 6-Phospho-D-gluconate + NAD+ <=> D-Ribulose 5-phosphate + CO2 + NADH + H+ (R10221, EC 1.1.1.343). Catalysed by 6-phosphogluconate dehydrogenase: gnd.

[Pentose phosphate pathway (Pentose phosphate cycle) (module M00004, partly present)]
1. beta-D-Glucose 6-phosphate => D-Glucono-1,5-lactone 6-phosphate. Reaction R02736 (KNV97_06050), as in step 1 of module M00006. Alternatively: Reaction R10907 (KNV97_06050), as in step 1 of module M00006.
2. D-Glucono-1,5-lactone 6-phosphate => 6-Phospho-D-gluconate. Reaction R02035 (pgl), as in step 2 of module M00006.
3. 6-Phospho-D-gluconate => D-Ribulose 5-phosphate. Reaction R01528 (gnd), as in step 3 of module M00006. Alternatively: Reaction R10221 (gnd), as in step 3 of module M00006.
4. D-Ribulose 5-phosphate <=> D-Xylulose 5-phosphate. Reaction R01529.
5. From the product of step 3: D-Ribulose 5-phosphate <=> D-Ribose 5-phosphate. D-Ribose 5-phosphate <=> D-Ribulose 5-phosphate (R01056, EC 5.3.1.6). Catalysed by ribose 5-phosphate isomerase A: rpiA (KNV97_20900).
6. D-Ribose 5-phosphate + D-Xylulose 5-phosphate <=> Sedoheptulose 7-phosphate + D-Glyceraldehyde 3-phosphate. Sedoheptulose 7-phosphate + D-Glyceraldehyde 3-phosphate <=> D-Ribose 5-phosphate + D-Xylulose 5-phosphate (R01641, EC 2.2.1.1). Catalysed by transketolase: tkt (KNV97_02140), tkt (KNV97_16630).
7. Sedoheptulose 7-phosphate + D-Glyceraldehyde 3-phosphate <=> D-Erythrose 4-phosphate + D-Fructose 6-phosphate. Reaction R08575.
8. D-Erythrose 4-phosphate + D-Xylulose 5-phosphate <=> D-Fructose 6-phosphate + D-Glyceraldehyde 3-phosphate. D-Fructose 6-phosphate + D-Glyceraldehyde 3-phosphate <=> D-Erythrose 4-phosphate + D-Xylulose 5-phosphate (R01067, EC 2.2.1.1). Catalysed by transketolase: tkt.
9. D-Fructose 6-phosphate <=> alpha-D-Glucose 6-phosphate. alpha-D-Glucose 6-phosphate <=> D-Fructose 6-phosphate (R13199, EC 5.3.1.9). Catalysed by glucose-6-phosphate isomerase: pgi (KNV97_17185).
10. alpha-D-Glucose 6-phosphate <=> beta-D-Glucose 6-phosphate (R02739, EC 5.3.1.9). Catalysed by glucose-6-phosphate isomerase: pgi.

[Formaldehyde assimilation, ribulose monophosphate pathway (module M00345, partly present)]
1. D-Ribulose 5-phosphate + Formaldehyde <=> D-arabino-Hex-3-ulose 6-phosphate. Reaction R05338.
2. D-arabino-Hex-3-ulose 6-phosphate <=> D-Fructose 6-phosphate. Reaction R05339.
3. D-Fructose 6-phosphate => D-Fructose 1,6-bisphosphate. ATP + D-Fructose 6-phosphate <=> ADP + D-Fructose 1,6-bisphosphate (R00756, EC 2.7.1.11). Catalysed by 6-phosphofructokinase 1: pfkA (KNV97_19885).
4. D-Fructose 1,6-bisphosphate <=> D-Glyceraldehyde 3-phosphate. D-Fructose 1,6-bisphosphate <=> Glycerone phosphate + D-Glyceraldehyde 3-phosphate (R01068, EC 4.1.2.13). Catalysed by fructose-bisphosphate aldolase, class II: fbaA (KNV97_16600).

[Further reactions]
  6-Phospho-D-gluconate => 2-Dehydro-3-deoxy-6-phospho-D-gluconate. 6-Phospho-D-gluconate <=> 2-Dehydro-3-deoxy-6-phospho-D-gluconate + H2O (R02036, EC 4.2.1.12). Catalysed by phosphogluconate dehydratase: edd (KNV97_19745).
  D-Fructose 1,6-bisphosphate => D-Fructose 6-phosphate. D-Fructose 1,6-bisphosphate + H2O <=> D-Fructose 6-phosphate + Orthophosphate (R00762, EC 3.1.3.11). Catalysed by fructose-1,6-bisphosphatase II: glpX (KNV97_19890); fructose-1,6-bisphosphatase I: fbp (KNV97_20550).
  alpha-D-Glucose 6-phosphate <=> beta-D-Fructose 6-phosphate (R02740, EC 5.3.1.9). Catalysed by glucose-6-phosphate isomerase: pgi.
  D-Gluconic acid => 6-Phospho-D-gluconate. ATP + D-Gluconic acid <=> ADP + 6-Phospho-D-gluconate (R01737, EC 2.7.1.12). Catalysed by gluconokinase: KNV97_10230, KNV97_19750.
  D-Gluconic acid <=> 2-Keto-D-gluconic acid. D-Gluconic acid + NADP+ <=> 2-Keto-D-gluconic acid + NADPH + H+ (R01739, EC 1.1.1.215). Catalysed by glyoxylate/hydroxypyruvate/2-ketogluconate reductase: KNV97_00140, KNV97_02540, KNV97_05940.
  D-Ribose <=> D-Ribose 5-phosphate. ATP + D-Ribose <=> ADP + D-Ribose 5-phosphate (R01051, EC 2.7.1.15). Catalysed by ribokinase: rbsK (KNV97_05350).
  alpha-D-Ribose 1-phosphate <=> D-Ribose 5-phosphate (R01057, EC 5.4.2.2). Catalysed by phosphoglucomutase: pgm (KNV97_07515).
  2-Deoxy-D-ribose 5-phosphate <=> D-Glyceraldehyde 3-phosphate. 2-Deoxy-D-ribose 5-phosphate <=> D-Glyceraldehyde 3-phosphate + Acetaldehyde (R01066, EC 4.1.2.4). Catalysed by deoxyribose-phosphate aldolase: deoC (KNV97_15535).
  Deoxyribose <=> 2-Deoxy-D-ribose 5-phosphate. 2-Deoxy-D-ribose 5-phosphate + ADP <=> Deoxyribose + ATP (R02750, EC 2.7.1.15). Catalysed by ribokinase: rbsK.

[Modules complete in this genome]
  Pentose phosphate pathway, oxidative phase, glucose-6P => ribulose-5P (M00006)
  Entner-Doudoroff pathway, glucose-6P => glyceraldehyde-3P + pyruvate (M00008)
